Organism: Hirsutella minnesotensis 3608. Proteins placed by automatic annotation (unreviewed entries).

Member: 2-methoxy-6-polyprenyl-1,4-benzoquinol methylase (EC 2.1.1.201). Genes: COQ5 (HIM_03836, A0A0F8A6E9)
  a 2-methoxy-6-(all-trans-polyprenyl)benzene-1,4-diol + S-adenosyl-L-methionine = a 5-methoxy-2-methyl-3-(all-trans-polyprenyl)benzene-1,4-diol + S-adenosyl-L-homocysteine + H(+) [RHEA:28286]
Member: 4-hydroxybenzoate polyprenyltransferase (EC 2.5.1.39). Genes: HIM_08595 (A0A0F8A3L4)
  an all-trans-polyprenyl diphosphate + 4-hydroxybenzoate = a 4-hydroxy-3-(all-trans-polyprenyl)benzoate + diphosphate [RHEA:44504]
Member: 4-hydroxy-3-methoxy-5-polyprenylbenzoate decarboxylase (EC 4.1.1.130). Genes: COQ4 (HIM_04854, A0A0F8A0Y1)
  a 4-hydroxy-3-methoxy-5-(all-trans-polyprenyl)benzoate + H(+) = a 2-methoxy-6-(all-trans-polyprenyl)phenol + CO2 [RHEA:81179]
Member: 2-methoxy-6-polyprenylphenol 4-hydroxylase (EC 1.14.15.46); 4-hydroxy-3-polyprenylbenzoate 5-hydroxylase (EC 1.14.15.45). Genes: COQ6 (HIM_06950, A0A0F7ZZ52)
  a 2-methoxy-6-(all-trans-polyprenyl)phenol + 2 reduced [2Fe-2S]-[ferredoxin] + O2 + 2 H(+) = a 2-methoxy-6-(all-trans-polyprenyl)benzene-1,4-diol + 2 oxidized [2Fe-2S]-[ferredoxin] + H2O [RHEA:81183]
  a 4-hydroxy-3-(all-trans-polyprenyl)benzoate + 2 reduced [2Fe-2S]-[ferredoxin] + O2 + 2 H(+) = a 3,4-dihydroxy-5-(all-trans-polyprenyl)benzoate + 2 oxidized [2Fe-2S]-[ferredoxin] + H2O [RHEA:81195]
Other members. Genes: HIM_08180 (A0A0F7ZYF4)

Pathway: ubiquinone biosynthesis (cofactor biosynthesis) in Hirsutella minnesotensis 3608.
